Valine, leucine, and isoleucine metabolism in Staphylococcus intermedius NCTC 11048
Subsystem of AGORA2 Staphylococcus intermedius NCTC 11048, a genome-scale metabolic model of Staphylococcus intermedius NCTC 11048, version 2.01. It holds 34 reactions and 22 genes.

1. (R)-2,3-Dihydroxy-3-methylpentanoate:NADP+ oxidoreductase (23DHMPO), EC 1.1.1.86
   (R)-2,3-Dihydroxy-3-methylpentanoate + Nicotinamide adenine dinucleotide phosphate <=> (R)-3-Hydroxy-3-methyl-2-oxopentanoate + proton + Nicotinamide adenine dinucleotide phosphate - reduced  (cytosol)
   Genes: SINT_RS02000
   MetaNetX MNXR83171

2. (S)-2-Aceto-2-hydroxybutanoate isomerase (2AHBUTI), EC 1.1.1.86, 5.4.99.3
   (S)-2-Aceto-2-hydroxybutanoate <=> (R)-3-Hydroxy-3-methyl-2-oxopentanoate  (cytosol)
   Genes: SINT_RS02000
   MetaNetX MNXR76597

3. (S)-2-methylbutanoyl-CoA:enzyme N6-(dihydrolipoyl)lysine S-(2-methylbutanoyl)transferase (2MEBCOADH), EC 2.3.1.168
   2-methylbutanoyl-CoA(4-) + dihydrolipoamide <=> S-(2-Methylbutanoyl)-dihydrolipoamide + Coenzyme A  (cytosol)
   Genes: SINT_RS08610
   MetaNetX MNXR80058

4. 3-methylbutanoyl-CoA:enzyme N6-(dihydrolipoyl)lysine (3MEBCOADH), EC 2.3.1.168
   dihydrolipoamide + Isovaleryl-CoA <=> S-(2-Methylbutanoyl)-dihydrolipoamide + Coenzyme A  (cytosol)
   Genes: SINT_RS08610
   MetaNetX MNXR80105

5. LPAMMBT2, EC 1.2.4.4
   2-Methyl-1-hydroxybutyl-TPP + lipoamide <=> S-(2-Methylbutanoyl)-dihydrolipoamide + Thiamine diphosphate  (cytosol)
   Genes: SINT_RS08600 and SINT_RS08605
   MetaNetX MNXR80309

6. Branched-chain alpha-keto acid dehydrogenase, E1 component, beta subunit (EC 1.2.4.4) (3MOBDC2)
   3-methyl-2-oxobutanoate + proton + Thiamine diphosphate => 2-Methyl-1-hydroxypropyl-TPP + Carbon dioxide  (cytosol)
   Genes: SINT_RS08600 and SINT_RS08605
   MetaNetX MNXR75110

7. LPAMMPT, EC 1.2.4.4
   2-Methyl-1-hydroxypropyl-TPP + lipoamide <=> S-(2-Methylpropanoyl)-dihydrolipoamide + Thiamine diphosphate  (cytosol)
   Genes: SINT_RS08600 and SINT_RS08605
   MetaNetX MNXR80306

8. 2-methylpropanoyl-coa[c]:enzyme N6-(dihydrolipoyl)lysine (DHLCOALT), EC 2.3.1.168
   dihydrolipoamide + isobutyryl-CoA(4-) <=> S-(2-Methylpropanoyl)-dihydrolipoamide + Coenzyme A  (cytosol)
   Genes: SINT_RS08610
   MetaNetX MNXR79575

9. 3 methyl 2 oxopentanoate decarboxylase (3MOPDC2), EC 1.2.4.4
   3-methyl-2-oxopentanoate + proton + Thiamine diphosphate => 2-Methyl-1-hydroxybutyl-TPP + Carbon dioxide  (cytosol)
   Genes: SINT_RS08605 and SINT_RS08600
   MetaNetX MNXR80308

10. 4-methyl-2-oxopentanoate decarboxylase (4MOPDC2), EC 1.2.4.4
   4-methyl-2-oxopentanoate + proton + Thiamine diphosphate => 3-Methyl-1-hydroxybutyl-TPP + Carbon dioxide  (cytosol)
   Genes: SINT_RS08600 and SINT_RS08605
   MetaNetX MNXR75112

11. LPAMMBT, EC 1.2.4.4
   3-Methyl-1-hydroxybutyl-TPP + lipoamide <=> S-(3-Methylbutanoyl)-dihydrolipoamide + Thiamine diphosphate  (cytosol)
   Genes: SINT_RS08600 and SINT_RS08605
   MetaNetX MNXR80307

12. (S)-2-Aceto-2-hydroxybutanoate pyruvate-lyase (carboxylating) (ACHBPL), EC 2.2.1.6
   2-Oxobutanoate + Hydroxy ethyl Thiamin diphosphate <=> (S)-2-Aceto-2-hydroxybutanoate + Thiamine diphosphate  (cytosol)
   Genes: SINT_RS02010 and SINT_RS02005
   MetaNetX MNXR79679

13. pyruvatethiamin diphosphate acetaldehydetransferase (ACLS_a), EC 2.2.1.6
   proton + Pyruvate + Thiamine diphosphate => Carbon dioxide + Hydroxy ethyl Thiamin diphosphate  (cytosol)
   Genes: SINT_RS00245 or (SINT_RS02010 and SINT_RS02005) or (SINT_RS11365 and SINT_RS11370)
   MetaNetX MNXR73600

14. 2-Acetolactate pyruvate-lyase (carboxylating) (ACLS_b), EC 2.2.1.6
   (S)-2-Acetolactate + Thiamine diphosphate <=> Hydroxy ethyl Thiamin diphosphate + Pyruvate  (cytosol)
   Genes: SINT_RS02005 and SINT_RS02010
   MetaNetX MNXR70454

15. Lipoamide synthase (LPAMS), EC 1.2.4.1
   S-Acetyldihydrolipoamide + Thiamine diphosphate => Hydroxy ethyl Thiamin diphosphate + lipoamide  (cytosol)
   Genes: SINT_RS11365 and SINT_RS11370
   MetaNetX MNXR79609

16. (S)-2-methylbutanoyl-CoA:oxygen 2,3-oxidoreductase (ACOAD20), EC 1.3.8.1
   2 2-methylbutanoyl-CoA(4-) + O2 => 2 2-methylcrotonoyl-CoA(4-) + 2 Water  (cytosol)
   Genes: SINT_RS11395 or SINT_RS13690
   MetaNetX MNXR79601

17. acyl-CoA dehydrogenase (Isobutiryl-CoA) (ACOADH2), EC 1.3.8.1
   2 isobutyryl-CoA(4-) + O2 => 2 2-Methylprop-2-enoyl-CoA + 2 Water  (cytosol)
   Genes: SINT_RS11395 or SINT_RS13690
   MetaNetX MNXR428

18. dihydroxy-acid dehydratase (2,3-dihydroxy-3-methylbutanoate) (DHAD1), EC 4.2.1.9
   (R)-2,3-Dihydroxy-3-methylbutanoate => 3-methyl-2-oxobutanoate + Water  (cytosol)
   Genes: SINT_RS02015
   MetaNetX MNXR68691

19. 3-methyl-2-oxobutanoate synthase (3MOBS), EC 2.3.3.13, 4.1.3.12
   3-Carboxy-3-hydroxy-4-methylpentanoate + Coenzyme A + proton <=> 3-methyl-2-oxobutanoate + Acetyl-CoA + Water  (cytosol)
   Genes: SINT_RS01995
   MetaNetX MNXR3135

20. Valine dehydrogenase (NAD+) (L_VALMOD), EC 1.4.1.23
   Water + Nicotinamide adenine dinucleotide + L-valine <=> 3-methyl-2-oxobutanoate + proton + Nicotinamide adenine dinucleotide - reduced + Ammonium  (cytosol)
   Genes: SINT_RS13070
   MetaNetX MNXR93715

21. Valine Transaminase (VALTA), EC 2.6.1.42, 2.6.1.6
   2-Oxoglutarate + L-valine <=> 3-methyl-2-oxobutanoate + L-glutamate  (cytosol)
   Genes: SINT_RS10415
   KEGG R01214; MetaNetX MNXR96230

22. Isoleucine Transaminase (ILETA), EC 2.6.1.42
   2-Oxoglutarate + L-isoleucine <=> 3-methyl-2-oxopentanoate + L-glutamate  (cytosol)
   Genes: SINT_RS10415
   Rhea 24804; KEGG R02199; MetaNetX MNXR96228

23. Leucine Transaminase (LEUTA), EC 2.6.1.42, 2.6.1.6, 2.6.1.67
   2-Oxoglutarate + L-leucine <=> 4-methyl-2-oxopentanoate + L-glutamate  (cytosol)
   Genes: SINT_RS10415
   Rhea 18324; KEGG R01090; MetaNetX MNXR96229

24. Dihydroxy-acid dehydratase (2,3-dihydroxy-3-methylpentanoate) (DHAD2), EC 4.2.1.9
   (R)-2,3-Dihydroxy-3-methylpentanoate => 3-methyl-2-oxopentanoate + Water  (cytosol)
   Genes: SINT_RS02015
   MetaNetX MNXR79704

25. 3 hydroxyisobutyrate dehydrogenase (HIBD), EC 1.1.1.31
   3-hydroxy-2-methylpropanoate + Nicotinamide adenine dinucleotide => 2-methyl-3-oxopropanoate + proton + Nicotinamide adenine dinucleotide - reduced  (cytosol)
   Genes: SINT_RS13360 or SINT_RS01030
   MetaNetX MNXR2960

26. 3-isopropylmalate dehydrogenase (EC 1.1.1.85) (IPMDr)
   3-Carboxy-2-hydroxy-4-methylpentanoate + Nicotinamide adenine dinucleotide <=> 3-Carboxy-4-methyl-2-oxopentanoate + proton + Nicotinamide adenine dinucleotide - reduced  (cytosol)
   Genes: SINT_RS01990
   MetaNetX MNXR3132

27. 3-isopropylmalate dehydratase (IPPMIa), EC 4.2.1.33
   3-Carboxy-2-hydroxy-4-methylpentanoate <=> 2-Isopropylmaleate + Water  (cytosol)
   Genes: SINT_RS01980 or SINT_RS01985 or (SINT_RS01985 and SINT_RS01980)
   MetaNetX MNXR3134

28. 2-isopropylmalate hydratase (IPPMIb), EC 4.2.1.33
   2-Isopropylmaleate + Water <=> 3-Carboxy-3-hydroxy-4-methylpentanoate  (cytosol)
   Genes: SINT_RS01980 or SINT_RS01985 or (SINT_RS01985 and SINT_RS01980)
   MetaNetX MNXR3133

29. ketol-acid reductoisomerase (2,3-dihydroxy-3-methylbutanoate) (KARA1), EC 1.1.1.86
   (R)-2,3-Dihydroxy-3-methylbutanoate + Nicotinamide adenine dinucleotide phosphate <=> (S)-2-Acetolactate + proton + Nicotinamide adenine dinucleotide phosphate - reduced  (cytosol)
   Genes: SINT_RS02000
   MetaNetX MNXR69294

30. (S)-2-Acetolactate isomerase (ALACI), EC 5.4.99.3, 1.1.1.86
   (S)-2-Acetolactate <=> 2-Oxo-3-hydroxyisovalerate  (cytosol)
   Genes: SINT_RS02000
   MetaNetX MNXR74397

31. ketol-acid reductoisomerase (2,3-dihydroxy-3-methylbutanoate) (KARA3), EC 1.1.1.86
   (R)-2,3-Dihydroxy-3-methylbutanoate + Nicotinamide adenine dinucleotide phosphate <=> 2-Oxo-3-hydroxyisovalerate + proton + Nicotinamide adenine dinucleotide phosphate - reduced  (cytosol)
   Genes: SINT_RS02000
   MetaNetX MNXR74267

32. L-leucine:NAD+ oxidoreductase(deaminating) irreversible (LLEUD)
   Water + L-leucine + Nicotinamide adenine dinucleotide => 4-methyl-2-oxopentanoate + proton + Nicotinamide adenine dinucleotide - reduced + Ammonium  (cytosol)
   Genes: SINT_RS13070

33. ile-L[c]:nad[c]+ oxidoreductase(deaminating) irreversible (L_ILE3MRi)
   Water + L-isoleucine + Nicotinamide adenine dinucleotide => 3-methyl-2-oxopentanoate + proton + Nicotinamide adenine dinucleotide - reduced + Ammonium  (cytosol)
   Genes: SINT_RS13070

34. 2-Methylacetyl-CoA thiolase (MACCOAT), EC 2.3.1.16
   2-methylacetoacetyl-CoA(4-) + Coenzyme A => Acetyl-CoA + Propanoyl-CoA  (cytosol)
   Genes: SINT_RS01025 or SINT_RS10090
   MetaNetX MNXR342